# Protein homeostasis > ubiquitin-proteasome system > ubiquitin-fold protein deconjugation > ubiquitin deconjugation > UBP deubiquitinase activities > deubiquitinase (UBP26)

Organism: Oryza sativa ssp. japonica
Source: MapMan bin assignment (PLAZA 5.0)

Genes assigned to this bin (1):
- LOC4331918 (ubiquitin carboxyl-terminal hydrolase 26-like)

Identifier: 19.2.3.1.1.11
Parent bin: Protein homeostasis > ubiquitin-proteasome system > ubiquitin-fold protein deconjugation > ubiquitin deconjugation > UBP deubiquitinase activities
